Organism: Virgisporangium ochraceum. Proteins placed by automatic annotation (unreviewed entries).

Other members. Genes: Voc01_010030 (A0A8J4E8V0)

Pathway: UDP-alpha-D-xylose biosynthesis (nucleotide-sugar biosynthesis) in Virgisporangium ochraceum.
